Organism: Arabidopsis thaliana
Source: MapMan bin assignment (PLAZA 5.0)

Genes assigned to this bin (1):
- EMB1075 (Pyridoxal phosphate (PLP)-dependent transferases superfamily protein)

MapMan bin: Lipid metabolism > glycerolipid biosynthesis > phosphatidylethanolamine > CDP-ethanolamine pathway > serine decarboxylase
Identifier: 5.2.4.1.1
Parent bin: Lipid metabolism > glycerolipid biosynthesis > phosphatidylethanolamine > CDP-ethanolamine pathway
